RNA biosynthesis > RNA polymerase II-dependent transcription > RNA polymerase-II phosphorylation/dephosphorylation > group-I phosphatase
Aegilops tauschii, MapMan bin assignment (PLAZA 5.0)

Identifier: 15.3.2.2
Parent bin: RNA biosynthesis > RNA polymerase II-dependent transcription > RNA polymerase-II phosphorylation/dephosphorylation

Genes assigned to this bin (3):
- AET6Gv20616900
- AET3Gv20828300
- AET2Gv20835000
